Organism: Erigeron canadensis
Source: MapMan bin assignment (PLAZA 5.0)

Adenosine deamination (4):
ECA232G0495, ECA236G3051, ECA232G4969, ECA234G0864

Histidine-tRNA maturation (1):
ECA234G1541

TRNA-derived fragment biogenesis (3):
ECA233G2882, ECA234G3841, ECA247G1044

N6-threonylcarbamoylation (10):
ECA233G2756 ECA232G1226 ECA236G2817 ECA248G2232 ECA238G1207 ECA246G0584 ECA234G4670 ECA248G0132 ECA236G3989 ECA234G2802

Pseudouridylation (18):
ECA240G1866, ECA247G0586, ECA236G1652, ECA236G3720, ECA247G2912, ECA233G0118, ECA248G2378, ECA234G3082, ECA233G5482, ECA233G3768, ECA232G1420, ECA238G2008, ECA247G0704, ECA232G4433, ECA232G3974, ECA247G2911, ECA238G0937, ECA247G4107

Dihydrouridylation (6):
ECA233G5694, ECA248G0218, ECA238G4796, ECA246G0986, ECA246G1233, ECA232G1704

Thiolation (5):
ECA236G1702, ECA236G2030, ECA246G3869, ECA246G5259, ECA236G3562

Methylthiolation (1):
ECA247G1762

TRNA methylation (22):
ECA234G2455, ECA232G0785, ECA238G0900, ECA247G3878, ECA238G4620, ECA247G1584, ECA238G0328, ECA236G2315, ECA233G0269, ECA236G1774, ECA236G0789, ECA240G2004, ECA238G1075, ECA232G3574, ECA236G3070, ECA246G0394, ECA232G3491, ECA247G0411, ECA233G6150, ECA246G0262, ECA247G0873, ECA234G4475

MRNA methylation (18):
ECA233G2984, ECA233G3733, ECA233G4189, ECA233G5466, ECA233G5837, ECA234G0122, ECA234G1418, ECA234G2684, ECA234G4464, ECA236G2576, ECA240G0660, ECA246G0773, ECA246G1000, ECA246G3622, ECA247G0281, ECA247G2185, ECA248G1637, ECA248G2096

Acetylation (5):
ECA236G3006, ECA236G3821, ECA236G4711, ECA238G0109, ECA238G1745

MapMan bin: RNA processing > RNA modification
Identifier: 16.5
Parent bin: RNA processing
Child terms with annotated genes: RNA processing > RNA modification > adenosine deamination (4); RNA processing > RNA modification > histidine-tRNA maturation (1); RNA processing > RNA modification > tRNA-derived fragment biogenesis (3); RNA processing > RNA modification > N6-threonylcarbamoylation (10); RNA processing > RNA modification > pseudouridylation (18); RNA processing > RNA modification > dihydrouridylation (6); RNA processing > RNA modification > thiolation (5); RNA processing > RNA modification > methylthiolation (1); RNA processing > RNA modification > tRNA methylation (22); RNA processing > RNA modification > mRNA methylation (18); RNA processing > RNA modification > acetylation (5)
